A KEGG organism pathway
Organism: Acidihalobacter aeolianus (Prokaryotes > Bacteria > other Gammaproteobacteria > Acidihalobacter)
The steps and any description are KEGG's general ones. This genome's genes are matched to them by orthology.

[Reactions]
- Urea => CO2. Urea + H2O <=> CO2 + 2 Ammonia (R00131, EC 3.5.1.5). Catalysed by urease subunit alpha: BJI67_01640; urease subunit beta: BJI67_01635; urease subunit gamma: BJI67_01625.
- Urea-1-carboxylate => CO2. Urea-1-carboxylate + H2O <=> 2 CO2 + 2 Ammonia (R00005, EC 3.5.1.54). Catalysed by allophanate hydrolase: BJI67_02680.
- Urea => HCO3-. Urea + 2 H2O <=> HCO3- + 2 Ammonia (R13420, EC 3.5.1.5). Catalysed by urease subunit alpha: BJI67_01640; urease subunit beta: BJI67_01635; urease subunit gamma: BJI67_01625.
- Cyanuric acid => 1-Carboxybiuret. Cyanuric acid + H2O <=> 1-Carboxybiuret (R12332, EC 3.5.2.15). Catalysed by cyanuric acid amidohydrolase: BJI67_02625.
- Biuret => Urea-1-carboxylate. Biuret + H2O <=> Urea-1-carboxylate + Ammonia (R05563, EC 3.5.1.84). Catalysed by biuret amidohydrolase: BJI67_01860.

The pathway described above: Atrazine degradation - Acidihalobacter aeolianus
KEGG pathway aaeo00791
Class: Metabolism > Xenobiotics biodegradation and metabolism
